NAD(+) biosynthesis in Rhizobium freirei PRF 81

Class: Cofactor biosynthesis. Proteins placed by automatic annotation (unreviewed entries).

Sub-pathway: iminoaspartate from L-aspartate (oxidase route)
Step 1 of 1: L-aspartate oxidase (EC 1.4.3.16). Genes: nadB (RHSP_55058, N6UWV2)
  L-aspartate + O2 = iminosuccinate + H2O2 [RHEA:25876]

Sub-pathway: nicotinate D-ribonucleotide from nicotinate
Step 1 of 1: nicotinate phosphoribosyltransferase (EC 6.3.4.21). Genes: pncB (RHSP_72827, N6UUS5)
  5-phospho-alpha-D-ribose 1-diphosphate + nicotinate + ATP + H2O = nicotinate beta-D-ribonucleotide + ADP + phosphate + diphosphate [RHEA:36163]

Sub-pathway: quinolinate from L-kynurenine
Step 2 of 3: kynureninase (EC 3.7.1.3). Genes: kynU (RHSP_69429, N6U2R8), kynU (RHSP_56199, N6U4E0)
  L-kynurenine + H2O = anthranilate + L-alanine + H(+) [RHEA:16813]
  3-hydroxy-L-kynurenine + H2O = 3-hydroxyanthranilate + L-alanine + H(+) [RHEA:25143]

Sub-pathway: nicotinate D-ribonucleotide from quinolinate
Step 1 of 1: nicotinate-nucleotide diphosphorylase (carboxylating) (EC 2.4.2.19). Genes: RHSP_55010 (N6V291)
  nicotinate beta-D-ribonucleotide + CO2 + diphosphate = quinolinate + 5-phospho-alpha-D-ribose 1-diphosphate + 2 H(+) [RHEA:12733]

Sub-pathway: deamido-NAD(+) from nicotinate D-ribonucleotide
Step 1 of 1: nicotinate-nucleotide adenylyltransferase (EC 2.7.7.18). Genes: nadD (RHSP_76729, N6UZF2)
  nicotinate beta-D-ribonucleotide + ATP + H(+) = deamido-NAD(+) + diphosphate [RHEA:22860]

Sub-pathway: NAD(+) from deamido-NAD(+) (L-Gln route)
Step 1 of 1: NAD(+) synthase (glutamine-hydrolyzing) (EC 6.3.5.1). Genes: nadE (RHSP_51867, N6V5W5)
  deamido-NAD(+) + L-glutamine + ATP + H2O = L-glutamate + AMP + diphosphate + NAD(+) + H(+) [RHEA:24384]

Sub-pathway: NAD(+) from deamido-NAD(+) (ammonia route)
Step 1 of 1: NAD(+) synthase (EC 6.3.1.5). Genes: nadE (RHSP_69437, N6V0I6)
  deamido-NAD(+) + NH4(+) + ATP = AMP + diphosphate + NAD(+) + H(+) [RHEA:21188]
